Protoporphyrin-IX biosynthesis in Varunaivibrio sulfuroxidans

Class: Porphyrin-containing compound metabolism. Proteins placed by automatic annotation (unreviewed entries).

Sub-pathway: 5-aminolevulinate from L-glutamyl-tRNA(Glu)
Step 1 of 2: glutamyl-tRNA reductase (EC 1.2.1.70). Genes: hemA (EDD55_101435, A0A4V2UPA5)
  (S)-4-amino-5-oxopentanoate + tRNA(Glu) + NADP(+) = L-glutamyl-tRNA(Glu) + NADPH + H(+) [RHEA:12344]

Sub-pathway: 5-aminolevulinate from glycine
Step 1 of 1: 5-aminolevulinate synthase (EC 2.3.1.37). Genes: EDD55_10910 (A0A4R3J8H0)
  succinyl-CoA + glycine + H(+) = 5-aminolevulinate + CO2 + CoA [RHEA:12921]

Sub-pathway: coproporphyrinogen-III from 5-aminolevulinate
Step 1 of 4: porphobilinogen synthase (EC 4.2.1.24). Genes: EDD55_102291 (A0A4R3JDV8)
  2 5-aminolevulinate = porphobilinogen + 2 H2O + H(+) [RHEA:24064]
Step 2 of 4: hydroxymethylbilane synthase (EC 2.5.1.61). Genes: hemC (EDD55_101144, A0A4R3JFY5)
  4 porphobilinogen + H2O = hydroxymethylbilane + 4 NH4(+) [RHEA:13185]
Step 3 of 4: uroporphyrinogen-III synthase (EC 4.2.1.75). Genes: EDD55_101143 (A0A4R3JHJ3)
  hydroxymethylbilane = uroporphyrinogen III + H2O [RHEA:18965]
Step 4 of 4: uroporphyrinogen decarboxylase (EC 4.1.1.37). Genes: hemE (EDD55_101195, A0A4R3JG31)
  uroporphyrinogen III + 4 H(+) = coproporphyrinogen III + 4 CO2 [RHEA:19865]

Sub-pathway: protoporphyrinogen-IX from coproporphyrinogen-III (AdoMet route)
Step 1 of 1: coproporphyrinogen dehydrogenase (EC 1.3.98.3). Genes: EDD55_10252 (A0A4R3JEW8)
  coproporphyrinogen III + 2 S-adenosyl-L-methionine = protoporphyrinogen IX + 2 5'-deoxyadenosine + 2 L-methionine + 2 CO2 [RHEA:15425]

Sub-pathway: protoporphyrin-IX from protoporphyrinogen-IX
Step 1 of 1. Genes: EDD55_101193 (A0A4R3JG48)
  protoporphyrinogen IX + 3 A = protoporphyrin IX + 3 AH2 [RHEA:62000]
